Heparin biosynthesis in Xiphorhynchus elegans

Class: Glycan metabolism. Proteins placed by automatic annotation (unreviewed entries).

Member: [heparan sulfate]-glucosamine N-sulfotransferase (EC 2.8.2.8). Genes: Ndst1 (XIPELE_R06066, A0A7L3P136)
  alpha-D-glucosaminyl-[heparan sulfate](n) + 3'-phosphoadenylyl sulfate = N-sulfo-alpha-D-glucosaminyl-[heparan sulfate](n) + adenosine 3',5'-bisphosphate + 2 H(+) [RHEA:21980]
Other members. Genes: Ndst3 (XIPELE_R11407, A0A7L3PIV7), Ndst2 (XIPELE_R04709, A0A7L3PKB8), Ndst4 (XIPELE_R03241, A0A7L3PM36)
